One subsystem of Gut microbiome atlas model msp_0503, a genome-scale metabolic model of Coraliomargarita sp. CAG:312 (metagenomic species pangenome msp_0503): 3 reactions.
The model file names no subsystems; reactions are grouped by the subsystem or pathway that their identifiers have in BiGG, VMH, KEGG or MetaCyc, so a group may be only a fragment of its pathway.

- Phosphate + H+ + D-fructose-6-phosphate → H2O + Acetylphosphate + D-Erythrose4-phosphate in the cytosol. D-Fructose-6-phosphate D-erythrose-4-phosphate-lyase (EC 4.1.2.9, 4.1.2.22), no gene assigned.
- D-fructose-6-phosphate + Glyceraldehyde3-phosphate ⇌ D-Xylulose5-phosphate + D-Erythrose4-phosphate in the cytosol. D-Fructose 6-phosphate:D-glyceraldehyde-3-phosphate glycolaldehyde (EC 2.2.1.1), no gene assigned.
- Sedoheptulose 1,7-bisphosphate ⇌ Glycerone-phosphate + D-Erythrose4-phosphate in the cytosol. Sedoheptulose 1,7-bisphosphate D-glyceraldehyde-3-phosphate-lyase (EC 4.1.2.13), no gene assigned.

Subsystem: Carbon fixation in photosynthetic organisms